# Bacterial chemotaxis - Neisseria leonii
KEGG pathway nln02030
Organism: Neisseria leonii (Prokaryotes > Bacteria > Betaproteobacteria > Neisseria)
Projected from a reference pathway through KEGG orthologs, so not all of it need apply to this organism.
Only part of this genome's gene assignments is listed here.
Class: Cellular Processes > Cell motility

Interactions and regulation (reference wiring, genes placed by orthology):
  Key: -> activation, -| inhibition, => induced expression, =| repressed expression, --- binding, -+- dissociation, ..> indirect effect, -/- lost interaction, ... state change.
  D-Galactose -> mglB
  Dipeptide -> ORY85_05515 [dppA]

Genes:
  mglB (ORY85_02870): methyl-galactoside transport system substrate-binding protein [K10540]
  ORY85_05515: ABC transporter substrate-binding protein [K12368]
